A KEGG organism pathway
Organism: Candidatus Sulfuricurvum sp. RIFRC-1 (Prokaryotes > Bacteria > Campylobacterota > Sulfuricurvum)
Derived from the reference map by orthology, which does not show that the pathway is active here.

Reactions
* Succinate <=> Fumarate. Quinone + Succinate <=> Hydroquinone + Fumarate (R02164, EC 1.3.5.1). Catalysed by succinate dehydrogenase flavoprotein subunit: B649_00180, B649_07285; succinate dehydrogenase iron-sulfur subunit: B649_07290; succinate dehydrogenase cytochrome b subunit: B649_07295.
* Pyruvate => (S)-2-Acetolactate. (S)-2-Acetolactate + CO2 <=> 2 Pyruvate (R00226, EC 2.2.1.6). Catalysed by acetolactate synthase I/II/III large subunit: B649_05305, B649_09975; acetolactate synthase I/III small subunit: B649_05310.
* Pyruvate => Acetyl-CoA. 2 Reduced ferredoxin + Acetyl-CoA + CO2 + 2 H+ <=> 2 Oxidized ferredoxin + Pyruvate + CoA (R01196, EC 1.2.7.1, 1.2.7.11). Catalysed by pyruvate ferredoxin oxidoreductase alpha subunit: B649_11045; pyruvate ferredoxin oxidoreductase beta subunit: B649_11040; pyruvate ferredoxin oxidoreductase delta subunit: B649_11050; pyruvate ferredoxin oxidoreductase gamma subunit: B649_11055; 2-oxoglutarate/2-oxoacid ferredoxin oxidoreductase subunit alpha: B649_04325, B649_06095; 2-oxoglutarate/2-oxoacid ferredoxin oxidoreductase subunit beta: B649_04330, B649_06090; pyruvate-ferredoxin/flavodoxin oxidoreductase: B649_05415.
* Glutaconyl-1-CoA => Crotonoyl-CoA. Glutaconyl-1-CoA <=> Crotonoyl-CoA + CO2 (R03028, EC 1.3.8.6, 7.2.4.5). Catalysed by carboxybiotin decarboxylase: B649_01475.

Other genes on the map
* [EC:1.2.8.1]

Name of this pathway: Butanoate metabolism - Candidatus Sulfuricurvum sp. RIFRC-1
KEGG pathway sulr00650
Class: Metabolism > Carbohydrate metabolism
